Tetrahydrofolate interconversion in Moellerella wisconsensis ATCC 35017

Class: One-carbon metabolism. Proteins placed by automatic annotation (unreviewed entries).

Member: glycine hydroxymethyltransferase (EC 2.1.2.1). Genes: glyA (M992_1505, A0A0N0ZA02)
  (6R)-5,10-methylene-5,6,7,8-tetrahydrofolate + glycine + H2O = (6S)-5,6,7,8-tetrahydrofolate + L-serine [RHEA:15481]
Member: methylenetetrahydrofolate reductase (NADH) (EC 1.5.1.54); methylenetetrahydrofolate reductase [NAD(P)H] (EC 1.5.1.20). Genes: M992_0516 (A0A0N0Z947)
  (6S)-5-methyl-5,6,7,8-tetrahydrofolate + NAD(+) = (6R)-5,10-methylene-5,6,7,8-tetrahydrofolate + NADH + H(+) [RHEA:19821]
Member: methenyltetrahydrofolate cyclohydrolase (EC 3.5.4.9); methylenetetrahydrofolate dehydrogenase (NADP(+)) (EC 1.5.1.5). Genes: folD (M992_1253, A0A0N0ZBL3)
  (6R)-5,10-methenyltetrahydrofolate + H2O = (6R)-10-formyltetrahydrofolate + H(+) [RHEA:23700]
  (6R)-5,10-methylene-5,6,7,8-tetrahydrofolate + NADP(+) = (6R)-5,10-methenyltetrahydrofolate + NADPH [RHEA:22812]
